DNA replication in Sphingomonas crocodyli

Class: Genetic information processing. Proteins placed by automatic annotation (unreviewed entries).

Member: ribonucleoside-diphosphate reductase (EC 1.17.4.1). Genes: EOD43_12220 (A0A437MA85), EOD43_12210 (A0A437MAG8)
  a 2'-deoxyribonucleoside 5'-diphosphate + [thioredoxin]-disulfide + H2O = a ribonucleoside 5'-diphosphate + [thioredoxin]-dithiol [RHEA:23252]
